Bacterial chemotaxis - Methylosinus trichosporium
KEGG pathway mtw02030
Organism: Methylosinus trichosporium (Prokaryotes > Bacteria > Alphaproteobacteria > Methylosinus)
Genes are placed on KEGG's reference pathway by orthology. The organism may not use every step.
Class: Cellular Processes > Cell motility

Chemotaxis is the process by which cells sense chemical gradients in their environment and then move towards more favorable conditions. In chemotaxis, events at the receptors control autophosphorylation of the CheA histidine kinase, and the phosphohistidine is the substrate for the response regulator CheY, which catalyzes the transfer of the phosphoryl group to a conserved aspartate. The resulting CheY-P can interact with the switch mechanism in the motor. This interaction causes a change in behavior, such as in direction or speed of rotation of flagella.

## Interactions and regulation (reference wiring, genes placed by orthology)
- CQW49_08565 [cheA]/CQW49_09770 [cheA] activates CQW49_21735 [cheY] group (CQW49_21735 [cheY], CQW49_19630 [cheY], CQW49_19650 [cheY], CQW49_08575 [cheY], CQW49_09775 [cheY]) and CQW49_19635 [cheB]/CQW49_09740 [cheB] by phosphorylation.
- CQW49_19635 [cheB]/CQW49_09740 [cheB] activates and inhibits CQW49_21795 [mcp] group (CQW49_21795 [mcp], CQW49_09755 [mcp], CQW49_09760 [mcp], CQW49_18460 [mcp], CQW49_10110 [mcp], CQW49_19390 [mcp], CQW49_01680 [mcp], CQW49_06295 [mcp], CQW49_19605 [mcp], CQW49_19665 [mcp], CQW49_15645 [mcp]) by demethylation.
- CQW49_21795 [mcp] group activates the complex of CQW49_19660 [cheW] group (CQW49_19660 [cheW], CQW49_08570 [cheW], CQW49_09750 [cheW], CQW49_09765 [cheW]) + CQW49_08565 [cheA]/CQW49_09770 [cheA].
- CQW49_21735 [cheY] group acts indirectly on the complex of fliN + CQW49_18725 [fliM] + CQW49_18735 [fliG].
- The complex of fliN + CQW49_18725 [fliM] + CQW49_18735 [fliG] acts indirectly on the complex of motA + CQW49_18650 [motB].
- CQW49_19625 [cheD] activates CQW49_21795 [mcp] group.
- CQW49_05720 [cheR] group (CQW49_05720 [cheR], CQW49_05940 [cheR], CQW49_19640 [cheR], CQW49_08580 [cheR], CQW49_09745 [cheR]) activates and inhibits CQW49_21795 [mcp] group by methylation.
- CQW49_19655 [cheX] inhibits CQW49_21735 [cheY] group by dephosphorylation.
- fliN inhibits CQW49_21735 [cheY] group by dephosphorylation.

## Genes
- CQW49_21795: hypothetical protein [K03406]
- CQW49_09755: methyl-accepting chemotaxis protein [K03406]
- CQW49_09760: methyl-accepting chemotaxis protein [K03406]
- CQW49_18460: methyl-accepting chemotaxis protein [K03406]
- CQW49_10110: globin-coupled sensor protein [K03406]
- CQW49_19390: methyl-accepting chemotaxis protein [K03406]
- CQW49_01680: methyl-accepting chemotaxis protein [K03406]
- CQW49_06295: methyl-accepting chemotaxis protein [K03406]
- CQW49_19605: methyl-accepting chemotaxis protein [K03406]
- CQW49_19665: methyl-accepting chemotaxis protein [K03406]
- CQW49_15645: methyl-accepting chemotaxis protein [K03406]
- CQW49_08565: hybrid sensor histidine kinase/response regulator [K03407; EC 2.7.13.3]
- CQW49_09770: chemotaxis protein CheA [K03407; EC 2.7.13.3]
- CQW49_19660: chemotaxis protein CheW [K03408]
- CQW49_08570: chemotaxis protein CheW [K03408]
- CQW49_09750: chemotaxis protein CheW [K03408]
- CQW49_09765: chemotaxis protein CheW [K03408]
- CQW49_21735: response regulator [K03413]
- CQW49_19630: response regulator [K03413]
- CQW49_19650: response regulator [K03413]
- CQW49_08575: response regulator [K03413]
- CQW49_09775: response regulator [K03413]
- CQW49_19655: STAS domain-containing protein [K03409]
- CQW49_19635: chemotaxis response regulator protein-glutamate methylesterase [K03412; EC 3.1.1.61, 3.5.1.44]
- CQW49_09740: chemotaxis response regulator protein-glutamate methylesterase [K03412; EC 3.1.1.61, 3.5.1.44]
- CQW49_19625: chemotaxis protein CheD [K03411; EC 3.5.1.44]
- CQW49_05720: chemotaxis protein CheR [K00575; EC 2.1.1.80]
- CQW49_05940: chemotaxis protein CheR [K00575; EC 2.1.1.80]
- CQW49_19640: chemotaxis protein [K00575; EC 2.1.1.80]
- CQW49_08580: chemotaxis protein CheR [K00575; EC 2.1.1.80]
- CQW49_09745: chemotaxis protein CheR [K00575; EC 2.1.1.80]
- CQW49_18735: flagellar motor switch protein FliG [K02410]
- CQW49_18725: hypothetical protein [K02416]
- fliN (CQW49_18730): flagellar motor switch protein FliN [K02417]
- motA (CQW49_18720): flagellar motor stator protein MotA [K02556]
- CQW49_18650: flagellar motor protein MotB [K02557]
